Citrate cycle (TCA cycle) - Bacillus tequilensis
KEGG pathway bteq00020
Organism: Bacillus tequilensis (Prokaryotes > Bacteria > Bacilli > Bacillus)
Derived from the reference map by orthology, which does not show that the pathway is active here.
Class: Metabolism > Carbohydrate metabolism

The citrate cycle (TCA cycle, Krebs cycle) is an important aerobic pathway for the final steps of the oxidation of carbohydrates and fatty acids. The cycle starts with acetyl-CoA, the activated form of acetate, derived from glycolysis and pyruvate oxidation for carbohydrates and from beta oxidation of fatty acids. The two-carbon acetyl group in acetyl-CoA is transferred to the four-carbon compound of oxaloacetate to form the six-carbon compound of citrate. In a series of reactions two carbons in citrate are oxidized to CO2 and the reaction pathway supplies NADH for use in the oxidative phosphorylation and other metabolic processes. The pathway also supplies important precursor metabolites including 2-oxoglutarate. At the end of the cycle the remaining four-carbon part is transformed back to oxaloacetate. According to the genome sequence data, many organisms seem to lack genes for the full cycle, but contain genes for specific segments.

[Citrate cycle (TCA cycle, Krebs cycle) (module M00009, complete in this genome)]
1. Acetyl-CoA + Oxaloacetate <=> Citrate. Citrate + CoA <=> Acetyl-CoA + H2O + Oxaloacetate (R00351, EC 2.3.3.1, 2.3.3.5). Catalysed by citrate synthase: G4P54_05025, mmgD (G4P54_12635), citZ (G4P54_14845).
2. Citrate <=> Isocitrate. Citrate <=> cis-Aconitate + H2O (R01325, EC 4.2.1.3). Catalysed by aconitate hydratase: acnA (G4P54_10255). Then: Isocitrate <=> cis-Aconitate + H2O (R01900, EC 4.2.1.3). Catalysed by aconitate hydratase: acnA. Alternatively: Citrate <=> Isocitrate (R01324, EC 4.2.1.3). Catalysed by aconitate hydratase: acnA.
3. Isocitrate => 2-Oxoglutarate. Isocitrate + NADP+ <=> Oxalosuccinate + NADPH + H+ (R01899, EC 1.1.1.42). Catalysed by isocitrate dehydrogenase: icd (G4P54_14840). Then: Oxalosuccinate <=> 2-Oxoglutarate + CO2 (R00268, EC 1.1.1.42). Catalysed by isocitrate dehydrogenase: icd. Alternatively: Isocitrate + NADP+ <=> 2-Oxoglutarate + CO2 + NADPH + H+ (R00267, EC 1.1.1.42). Catalysed by isocitrate dehydrogenase: icd.
4. 2-Oxoglutarate + Enzyme N6-(lipoyl)lysine => [Dihydrolipoyllysine-residue succinyltransferase] S-succinyldihydrolipoyllysine. 2-Oxoglutarate + Thiamin diphosphate <=> 3-Carboxy-1-hydroxypropyl-ThPP + CO2 (R00621, EC 1.2.4.2). Catalysed by 2-oxoglutarate dehydrogenase E1 component: sucA (G4P54_11130). Then: 3-Carboxy-1-hydroxypropyl-ThPP + Enzyme N6-(lipoyl)lysine <=> [Dihydrolipoyllysine-residue succinyltransferase] S-succinyldihydrolipoyllysine + Thiamin diphosphate (R03316, EC 1.2.4.2). Catalysed by 2-oxoglutarate dehydrogenase E1 component: sucA. Alternatively: 2-Oxoglutarate + Enzyme N6-(lipoyl)lysine <=> [Dihydrolipoyllysine-residue succinyltransferase] S-succinyldihydrolipoyllysine + CO2 (R01700, EC 1.2.4.2). Catalysed by 2-oxoglutarate dehydrogenase E1 component: sucA.
5. [Dihydrolipoyllysine-residue succinyltransferase] S-succinyldihydrolipoyllysine <=> Succinyl-CoA + Enzyme N6-(dihydrolipoyl)lysine. Succinyl-CoA + Enzyme N6-(dihydrolipoyl)lysine <=> CoA + [Dihydrolipoyllysine-residue succinyltransferase] S-succinyldihydrolipoyllysine (R02570, EC 2.3.1.61). Catalysed by 2-oxoglutarate dehydrogenase E2 component (dihydrolipoamide succinyltransferase): odhB (G4P54_11125).
6. Enzyme N6-(dihydrolipoyl)lysine <=> Enzyme N6-(lipoyl)lysine. Enzyme N6-(dihydrolipoyl)lysine + NAD+ <=> Enzyme N6-(lipoyl)lysine + NADH + H+ (R07618, EC 1.8.1.4). Catalysed by dihydrolipoyl dehydrogenase: lpdA (G4P54_04240), lpdA (G4P54_07645), lpdA (G4P54_12595).
7. Succinyl-CoA <=> Succinate. ATP + Succinate + CoA <=> ADP + Orthophosphate + Succinyl-CoA (R00405, EC 6.2.1.5). Catalysed by succinyl-CoA synthetase alpha subunit: sucD (G4P54_08405); succinyl-CoA synthetase beta subunit: sucC (G4P54_08400).
8. Succinate <=> Fumarate. Quinone + Succinate <=> Hydroquinone + Fumarate (R02164, EC 1.3.5.1). Catalysed by succinate dehydrogenase flavoprotein subunit: sdhA (G4P54_14495); succinate dehydrogenase iron-sulfur subunit: sdhB (G4P54_14490); succinate dehydrogenase cytochrome b subunit: sdhC (G4P54_14500).
9. Fumarate <=> (S)-Malate. (S)-Malate <=> Fumarate + H2O (R01082, EC 4.2.1.2). Catalysed by fumarate hydratase, class II: fumC (G4P54_16935).
10. (S)-Malate <=> Oxaloacetate. (S)-Malate + NAD+ <=> Oxaloacetate + NADH + H+ (R00342, EC 1.1.1.37). Catalysed by malate dehydrogenase: mdh (G4P54_14835).

[Pyruvate oxidation, pyruvate => acetyl-CoA (module M00307, complete in this genome)]
1. Pyruvate + Thiamin diphosphate => 2-(alpha-Hydroxyethyl)thiamine diphosphate. Pyruvate + Thiamin diphosphate <=> 2-(alpha-Hydroxyethyl)thiamine diphosphate + CO2 (R00014, EC 1.2.4.1). Catalysed by pyruvate dehydrogenase E1 component subunit alpha: pdhA (G4P54_07630); pyruvate dehydrogenase E1 component subunit beta: pdhB (G4P54_07635).
2. 2-(alpha-Hydroxyethyl)thiamine diphosphate + Enzyme N6-(lipoyl)lysine <=> [Dihydrolipoyllysine-residue acetyltransferase] S-acetyldihydrolipoyllysine + Thiamin diphosphate (R03270, EC 1.2.4.1). Catalysed by pyruvate dehydrogenase E1 component subunit alpha: pdhA; pyruvate dehydrogenase E1 component subunit beta: pdhB.
3. [Dihydrolipoyllysine-residue acetyltransferase] S-acetyldihydrolipoyllysine <=> Acetyl-CoA + Enzyme N6-(dihydrolipoyl)lysine. Acetyl-CoA + Enzyme N6-(dihydrolipoyl)lysine <=> CoA + [Dihydrolipoyllysine-residue acetyltransferase] S-acetyldihydrolipoyllysine (R02569, EC 2.3.1.12). Catalysed by pyruvate dehydrogenase E2 component (dihydrolipoyllysine-residue acetyltransferase): G4P54_04235, pdhC (G4P54_07640).
  Alternative to steps 1-3: Pyruvate => Acetyl-CoA. Pyruvate + CoA + NAD+ <=> Acetyl-CoA + CO2 + NADH + H+ (R00209, EC 1.2.1.104). Catalysed by pyruvate dehydrogenase E1 component subunit alpha: pdhA; pyruvate dehydrogenase E1 component subunit beta: pdhB; dihydrolipoyl dehydrogenase: lpdA; pyruvate dehydrogenase E2 component (dihydrolipoyllysine-residue acetyltransferase): G4P54_04235, pdhC.
4. Enzyme N6-(dihydrolipoyl)lysine <=> Enzyme N6-(lipoyl)lysine. Reaction R07618 (lpdA), as in step 6 of module M00009.

[Further reactions]
  Oxaloacetate => Phosphoenolpyruvate. ATP + Oxaloacetate <=> ADP + Phosphoenolpyruvate + CO2 (R00341, EC 4.1.1.49). Catalysed by phosphoenolpyruvate carboxykinase (ATP): pckA (G4P54_15495).
  Pyruvate => Oxaloacetate. ATP + Pyruvate + HCO3- <=> ADP + Orthophosphate + Oxaloacetate (R00344, EC 6.4.1.1). Catalysed by pyruvate carboxylase: pyc (G4P54_07785).

[Compounds on the reference map, across all species]
Pyruvate; Acetyl-CoA; 2-Oxoglutarate; Oxaloacetate; Succinate; Thiamin diphosphate; Phosphoenolpyruvate; Succinyl-CoA; Fumarate; (S)-Malate; Citrate; Isocitrate; cis-Aconitate; 2-(alpha-Hydroxyethyl)thiamine diphosphate; Oxalosuccinate; 3-Carboxy-1-hydroxypropyl-ThPP; Enzyme N6-(lipoyl)lysine; Enzyme N6-(dihydrolipoyl)lysine; [Dihydrolipoyllysine-residue succinyltransferase] S-succinyldihydrolipoyllysine; [Dihydrolipoyllysine-residue acetyltransferase] S-acetyldihydrolipoyllysine

[Modules complete in this genome]
  Citrate cycle, first carbon oxidation, oxaloacetate => 2-oxoglutarate (M00010)
  Citrate cycle, second carbon oxidation, 2-oxoglutarate => oxaloacetate (M00011)
  Gluconeogenesis, oxaloacetate => fructose-6P (M00003)
  Citrate cycle (TCA cycle, Krebs cycle) (M00009)
  Pyruvate oxidation, pyruvate => acetyl-CoA (M00307)
  Methylcitrate cycle (M00982)

[Related pathways]
  Glycolysis / Gluconeogenesis; Ascorbate and aldarate metabolism; Fatty acid biosynthesis; Fatty acid degradation; Oxidative phosphorylation; Arginine biosynthesis; Alanine, aspartate and glutamate metabolism; Valine, leucine and isoleucine degradation; Tyrosine metabolism; D-Amino acid metabolism; Glyoxylate and dicarboxylate metabolism
